# Amino sugar and nucleotide sugar metabolism - Pullulanibacillus sp. KACC 23026
KEGG pathway puk00520
Organism: Pullulanibacillus sp. KACC 23026 (Prokaryotes > Bacteria > Bacilli > Pullulanibacillus)
Derived from the reference map by orthology, which does not show that the pathway is active here.
Class: Metabolism > Glycan biosynthesis and metabolism

[UDP-MurNAc biosynthesis, Fru-6P => UDP-MurNAc (module M00995, complete in this genome)]
Step 1: D-Fructose 6-phosphate => D-Glucosamine 6-phosphate. L-Glutamine + D-Fructose 6-phosphate <=> L-Glutamate + D-Glucosamine 6-phosphate (R00768, EC 2.6.1.16). Catalysed by glutamine---fructose-6-phosphate transaminase (isomerizing): glmS (PU629_21200), glmS (PU629_21400).
Step 2: D-Glucosamine 6-phosphate <=> alpha-D-Glucosamine 1-phosphate. alpha-D-Glucosamine 1-phosphate <=> D-Glucosamine 6-phosphate (R02060, EC 5.4.2.10). Catalysed by phosphoglucosamine mutase: glmM (PU629_21405).
Step 3: alpha-D-Glucosamine 1-phosphate => N-Acetyl-alpha-D-glucosamine 1-phosphate. Acetyl-CoA + alpha-D-Glucosamine 1-phosphate <=> CoA + N-Acetyl-alpha-D-glucosamine 1-phosphate (R05332, EC 2.3.1.157). Catalysed by bifunctional UDP-N-acetylglucosamine pyrophosphorylase / glucosamine-1-phosphate N-acetyltransferase: glmU (PU629_22150).
Step 4: N-Acetyl-alpha-D-glucosamine 1-phosphate => UDP-N-acetyl-alpha-D-glucosamine. UTP + N-Acetyl-alpha-D-glucosamine 1-phosphate <=> Diphosphate + UDP-N-acetyl-alpha-D-glucosamine (R00416, EC 2.7.7.23). Catalysed by bifunctional UDP-N-acetylglucosamine pyrophosphorylase / glucosamine-1-phosphate N-acetyltransferase: glmU.
Step 5: UDP-N-acetyl-alpha-D-glucosamine => UDP-N-acetyl-3-(1-carboxyvinyl)-D-glucosamine. Phosphoenolpyruvate + UDP-N-acetyl-alpha-D-glucosamine <=> UDP-N-acetyl-3-(1-carboxyvinyl)-D-glucosamine + Orthophosphate (R00660, EC 2.5.1.7). Catalysed by UDP-N-acetylglucosamine 1-carboxyvinyltransferase: PU629_01670, murA (PU629_01800).
Step 6: UDP-N-acetyl-3-(1-carboxyvinyl)-D-glucosamine => UDP-N-acetylmuramate. UDP-N-acetylmuramate + NAD+ <=> UDP-N-acetyl-3-(1-carboxyvinyl)-D-glucosamine + NADH + H+ (R03191, EC 1.3.1.98). Catalysed by UDP-N-acetylmuramate dehydrogenase: murB (PU629_18730). Alternatively: UDP-N-acetylmuramate + NADP+ <=> UDP-N-acetyl-3-(1-carboxyvinyl)-D-glucosamine + NADPH + H+ (R03192, EC 1.3.1.98). Catalysed by UDP-N-acetylmuramate dehydrogenase: murB.

[UDP-Glc biosynthesis, Glc => UDP-Glc (module M00549, complete in this genome)]
Step 1: alpha-D-Glucose => alpha-D-Glucose 6-phosphate. ATP + alpha-D-Glucose <=> ADP + alpha-D-Glucose 6-phosphate (R01786, EC 2.7.1.2). Catalysed by glucokinase: PU629_01980, PU629_07925, PU629_11315.
Step 2: alpha-D-Glucose 6-phosphate <=> D-Glucose 1-phosphate. D-Glucose 1-phosphate <=> alpha-D-Glucose 6-phosphate (R00959, EC 5.4.2.2). Catalysed by phosphoglucomutase: PU629_18835.
Step 3: D-Glucose 1-phosphate <=> UDP-glucose. UTP + D-Glucose 1-phosphate <=> Diphosphate + UDP-glucose (R00289, EC 2.7.7.9). Catalysed by UTP--glucose-1-phosphate uridylyltransferase: galU (PU629_01940), galU (PU629_02715), galU (PU629_03095), galU (PU629_03170), galU (PU629_04145).

[UDP-Gal biosynthesis, Gal => UDP-Gal (module M00554, complete in this genome)]
Step 1: alpha-D-Galactose => alpha-D-Galactose 1-phosphate. ATP + alpha-D-Galactose <=> ADP + alpha-D-Galactose 1-phosphate (R01092, EC 2.7.1.6). Catalysed by galactokinase: PU629_00685.
Step 2: alpha-D-Galactose 1-phosphate <=> UDP-alpha-D-galactose. UDP-glucose + alpha-D-Galactose 1-phosphate <=> D-Glucose 1-phosphate + UDP-alpha-D-galactose (R00955, EC 2.7.7.12). Catalysed by UDPglucose--hexose-1-phosphate uridylyltransferase: galT (PU629_00680).

[UDP-GlcA/GalA biosynthesis, UDP-Glc => UDP-GlcA => UDP-GalA (module M00999, complete in this genome)]
Step 1: UDP-glucose => UDP-glucuronate. UDP-glucose + H2O + 2 NAD+ <=> UDP-glucuronate + 2 NADH + 2 H+ (R00286, EC 1.1.1.22). Catalysed by UDPglucose 6-dehydrogenase: PU629_02775, PU629_04140.
Step 2: UDP-glucuronate <=> UDP-D-galacturonate (R01385, EC 5.1.3.6). Catalysed by UDP-glucuronate 4-epimerase: PU629_04135.

[Further reactions]
  1,6-Anhydro-N-acetyl-beta-muramate => N-Acetylmuramic acid 6-phosphate. ATP + 1,6-Anhydro-N-acetyl-beta-muramate + H2O <=> ADP + N-Acetylmuramic acid 6-phosphate (R12755, EC 2.7.1.170). Catalysed by anhydro-N-acetylmuramic acid kinase: anmK (PU629_10495).
  D-Fructose 6-phosphate <=> D-Mannose 6-phosphate. D-Mannose 6-phosphate <=> D-Fructose 6-phosphate (R00772, EC 5.3.1.8). Catalysed by mannose-6-phosphate isomerase: manA (PU629_01985), manA (PU629_03140).
  UDP-glucose <=> UDP-alpha-D-galactose (R00291, EC 5.1.3.2). Catalysed by UDP-glucose 4-epimerase: galE (PU629_01970).
  D-Glucosamine 6-phosphate => D-Fructose 6-phosphate. D-Glucosamine 6-phosphate + H2O <=> D-Fructose 6-phosphate + Ammonia (R00765, EC 3.5.99.6). Catalysed by glucosamine-6-phosphate deaminase: nagB (PU629_03065), nagB (PU629_10755), nagB (PU629_11305).
  UDP-N-acetyl-alpha-D-glucosamine <=> UDP-N-acetyl-D-mannosamine (R00420, EC 5.1.3.14). Catalysed by UDP-N-acetylglucosamine 2-epimerase (non-hydrolysing): wecB (PU629_02260).
  N-Acetyl-D-glucosamine 6-phosphate => D-Glucosamine 6-phosphate. N-Acetyl-D-glucosamine 6-phosphate + H2O <=> D-Glucosamine 6-phosphate + Acetate (R02059, EC 3.5.1.25). Catalysed by N-acetylglucosamine-6-phosphate deacetylase: nagA (PU629_10750).
  Chitobiose => N-Acetyl-D-glucosamine. Chitobiose + H2O <=> 2 N-Acetyl-D-glucosamine (R00022, EC 3.2.1.52). Catalysed by beta-N-acetylhexosaminidase: nagZ (PU629_10450).
  N-Acetylmuramic acid 6-phosphate <=> N-Acetyl-D-glucosamine 6-phosphate. (R)-Lactate + N-Acetyl-D-glucosamine 6-phosphate <=> N-Acetylmuramic acid 6-phosphate + H2O (R08555, EC 4.2.1.126). Catalysed by N-acetylmuramic acid 6-phosphate etherase: murQ (PU629_10485).
  alpha-D-Glucose 6-phosphate <=> beta-D-Fructose 6-phosphate (R02740, EC 5.3.1.9). Catalysed by glucose-6-phosphate isomerase: PU629_12270; glucose-6-phosphate isomerase, archaeal: PU629_03085.
  alpha-D-Glucose 6-phosphate <=> D-Fructose 6-phosphate (R13199, EC 5.3.1.9). Catalysed by glucose-6-phosphate isomerase: PU629_12270; glucose-6-phosphate isomerase, archaeal: PU629_03085.
  D-Glucose 1-phosphate <=> ADP-glucose. ATP + D-Glucose 1-phosphate <=> Diphosphate + ADP-glucose (R00948, EC 2.7.7.27). Catalysed by glucose-1-phosphate adenylyltransferase: PU629_05545, glgD (PU629_05550).
  UDP-glucose => UDP-6-sulfoquinovose. UDP-glucose + Sulfite <=> UDP-6-sulfoquinovose + H2O (R05775, EC 3.13.1.1). Catalysed by UDP-sulfoquinovose synthase: PU629_18455.
  1,4-beta-D-Xylan => D-Xylose. D-Xylose + 1,4-beta-D-Xylan <=> 1,4-beta-D-Xylan + H2O (R01433, EC 3.2.1.37). Catalysed by xylan 1,4-beta-xylosidase: PU629_10340, PU629_18095; xylan 1,4-beta-xylosidase: PU629_14185.
  Arabinan => L-Arabinose. Arabinan + H2O <=> Arabinan + L-Arabinose (R01762, EC 3.2.1.55). Catalysed by alpha-L-arabinofuranosidase: PU629_12295, PU629_13035, PU629_13570, PU629_17415.
  D-Fructose => D-Fructose 6-phosphate. ATP + D-Fructose <=> ADP + D-Fructose 6-phosphate (R00760, EC 2.7.1.4). Catalysed by fructokinase: PU629_03145, PU629_18910.

[Modules complete in this genome]
  UDP-Glc biosynthesis, Glc => UDP-Glc (M00549)
  UDP-Gal biosynthesis, Gal => UDP-Gal (M00554)
  UDP-GlcNAc biosynthesis, prokaryotes, Fru-6P => UDP-GlcNAc (M00909)
  UDP-MurNAc biosynthesis, Fru-6P => UDP-MurNAc (M00995)
  UDP-GlcA/GalA biosynthesis, UDP-Glc => UDP-GlcA => UDP-GalA (M00999)
